Organism: Streptomyces aquilus. Proteins placed by automatic annotation (unreviewed entries).

Sub-pathway: 3,4-dihydroxybenzoate from 3-dehydroquinate
Step 2 of 2: 3-dehydroshikimate dehydratase (EC 4.2.1.118). Genes: EJC51_38725 (A0A3S9IAY1)
  3-dehydroshikimate = 3,4-dihydroxybenzoate + H2O [RHEA:24848]

Pathway: 3,4-dihydroxybenzoate biosynthesis (aromatic compound metabolism) in Streptomyces aquilus.
